N(7)-methylguanine-tRNA biosynthesis in Streptomyces azureus

Class: tRNA modification. Proteins placed by automatic annotation (unreviewed entries).

Member: tRNA (guanine(46)-N(7))-methyltransferase (EC 2.1.1.33). Genes: trmB (SAZU_5190, A0A0K8PRF7)
  guanosine(46) in tRNA + S-adenosyl-L-methionine = N(7)-methylguanosine(46) in tRNA + S-adenosyl-L-homocysteine [RHEA:42708]
